Reactions with no subsystem in unclassified Clostridiales 5 (metagenomic species pangenome msp_0270) (part 1 of 3)
Subsystem of Gut microbiome atlas model msp_0270, a genome-scale metabolic model of unclassified Clostridiales 5 (metagenomic species pangenome msp_0270). It holds 503 reactions.

1. Raffinose:raffinose alpha-D-galactosyltransferase (rxn00031), EC 2.4.1.166
   2 Melitose <-> Sucrose + 1F-alpha-D-Galactosylraffinose  (cytosol)

2. NADH:hydrogen-peroxide oxidoreductase (rxn00066), EC 1.11.1.1
   NADH + H2O2 + H+ -> 2 H2O + NAD  (cytosol)

3. Triphosphate phosphohydrolase (rxn00106), EC 3.6.1.25, 3.6.1.1
   Phosphate + PPi -> H2O + Triphosphate  (cytosol)

4. ATP:polyphosphate phosphotransferase (rxn00104), EC 2.7.4.1
   ADP + H+ + Triphosphate -> ATP + PPi  (cytosol)

5. adenylate kinase (Inorganic triphosphate) (rxn10052), EC 2.7.4.3
   AMP + H+ + Triphosphate <-> ADP + PPi  (cytosol)

6. S-Adenosyl-L-homocysteine aminohydrolase (rxn00142), EC 3.5.4.28
   NH3 + S-Inosyl-L-homocysteine -> H2O + S-Adenosyl-homocysteine + H+  (cytosol)

7. S-Adenosyl-L-methionine:uroporphyrin-III C-methyltransferase (rxn02776), EC 2.1.1.107
   2 S-Adenosyl-L-methionine + 2 H+ + Uroporphyrin III <-> 2 S-Adenosyl-homocysteine + Sirohydrochlorin  (cytosol)

8. S-adenosyl-L-methionine:cobalt-factor-II C20-methyltransferase (rxn04046), EC 2.1.1.151
   S-Adenosyl-L-methionine + Cobalt-precorrin 2 <-> S-Adenosyl-homocysteine + H+ + Cobalt-precorrin 3  (cytosol)

9. uroporphyrinogen methyltransferase (rxn09557), EC 2.1.1.107
   2 S-Adenosyl-L-methionine + UroporphyrinogenIII <-> 2 S-Adenosyl-homocysteine + 4 H+ + Sirohydrochlorin  (cytosol)

10. sirohydrochlorin ferrochelatase (rxn12221)
   Fe2+ + Sirohydrochlorin <-> 2 H+ + Siroheme  (cytosol)

11. Biomass_Bacteria
   54.613 H2O + 59.98 ATP + 0.001787 NAD + 4.5e-05 NADH + 0.000335 NADPH + 0.000112 NADP + 0.000168 CoA + 0.01128 NH3 + 0.000223 FAD + 0.000223 Pyridoxal phosphate + 0.000223 S-Adenosyl-L-methionine + 0.000279 Acetyl-CoA + 0.2557 L-Glutamate + 0.000223 Heme + 0.003008 Mn2+ + 0.5953 Glycine + 0.003008 Zn2+ + 0.4991 L-Alanine + 0.2091 GTP + 0.3334 L-Lysine + 0.2342 L-Aspartate + 0.000223 GSH + 0.00376 Sulfate + 0.2874 L-Arginine + 0.1298 CTP + 0.2557 L-Glutamine + 0.2097 L-Serine + 0.000223 TPP + 0.003008 Cu2+ + 0.1493 L-Methionine + 0.1401 UTP + 0.004512 Ca2+ + 0.05523 L-Tryptophan + 0.18 L-Phenylalanine + 0.134 L-Tyrosine + 3.1e-05 Malonyl-CoA + 9.8e-05 Succinyl-CoA + 0.08899 L-Cysteine + 0.000223 Tetrahydrofolate + 0.004512 Cl- + 0.4378 L-Leucine + 0.02481 dATP + 0.03327 Putrescine + 0.0921 L-Histidine + 0.000223 5-10-Methylenetetrahydrofolate + 0.2148 L-Proline + 0.2342 L-Asparagine + 0.003008 Co2+ + 0.4119 L-Valine + 0.2465 L-Threonine + 0.000223 10-Formyltetrahydrofolate + 0.000223 Chorismate + 0.000223 Riboflavin + 0.02561 dGTP + 0.007519 Mg + 0.006744 Spermidine + 0.2823 L-Isoleucine + 0.000223 5-Methyltetrahydrofolate + 0.02561 dCTP + 0.02481 TTP + 0.000223 Siroheme + 5.5e-05 Bactoprenyl diphosphate + 0.006767 Fe2+ + 0.006767 fe3 + 0.001345 two linked disacharide tripeptide murein units (uncrosslinked, middle of chain) + 0.000605 two disacharide linked murein units, tripeptide crosslinked tetrapeptide (A2pm->D-ala) (middle of chain) + 0.005381 two linked disacharide tetrapeptide murein units (uncrosslinked, middle of chain) + 0.005448 two disacharide linked murein units, tetrapeptide corsslinked tetrapeptide (A2pm->D-ala) (middle of chain) + 0.000673 three disacharide linked murein units (tetrapeptide crosslinked tetrapeptide (A2pm->D-ala) & tetrapeptide corsslinked tetrapeptide (A2pm->D-ala)) (middle of chain) -> 59.81 ADP + 58.8062 Phosphate + 0.7498 PPi + 59.81 H+ + Biomass  (cytosol)

12. Acetamide amidohydrolase (rxn00231), EC 3.5.1.4
   H2O + Acetamide -> NH3 + Acetate  (cytosol)

13. Acetyl-CoA:citrate CoA-transferase (rxn00972), EC 2.8.3.10
   Acetyl-CoA + Citrate <-> Acetate + (3S)-Citryl-CoA  (cytosol)

14. O-Acetylhomoserine succinate-lyase (adding cysteine) (rxn03382), EC 2.5.1.48
   Selenocysteine + O-Acetylhomoserine <-> Acetate + H+ + Selenocystathionine  (cytosol)

15. Acetate:citrate-(pro-3S)-lyase(thiol-form) ligase (AMP-forming) (rxn06694), EC 6.2.1.22
   ATP + Acetate + H+ + Citrate (pro-3S)-lyase (thiol form) <-> PPi + AMP + Citrate (pro-3S)-lyase (acetyl form)  (cytosol)

16. Selenocystathionine Lysteine-lyase (deaminating) (rxn03374), EC 4.4.1.1
   H2O + Selenocystathionine <-> NH3 + 2-Oxobutyrate + Selenocysteine  (cytosol)

17. (S)-2-Aceto-2-hydroxybutanoate pyruvate-lyase (carboxylating) (rxn03194), EC 2.2.1.6
   2-Oxobutyrate + 2-Hydroxyethyl-ThPP -> TPP + 2-Aceto-2-hydroxybutanoate  (cytosol)

18. 2-Acetolactate pyruvate-lyase (carboxylating) (rxn02185), EC 2.2.1.6
   TPP + ALCTT <-> Pyruvate + 2-Hydroxyethyl-ThPP  (cytosol)

19. Cystathionine L-homocysteine-lyase (deaminating) (rxn00950), EC 4.4.1.8
   H2O + Cystathionine <-> NH3 + Pyruvate + Homocysteine  (cytosol)

20. rxn05938, EC 1.2.7.1
   CoA + Pyruvate + Oxidizedferredoxin -> CO2 + Acetyl-CoA + H+ + Reducedferredoxin  (cytosol)

21. Acetyl-CoA:maltose O-acetyltransferase (rxn01133), EC 2.3.1.79
   Acetyl-CoA + Maltose -> CoA + Acetyl-maltose  (cytosol)

22. KAS8 (rxn05291), EC 2.3.1.41
   14 NADPH + Acetyl-CoA + 20 H+ + 7 Malonyl-CoA -> 6 H2O + 14 NADP + 8 CoA + 7 CO2 + Palmitate  (cytosol)

23. b-ketoacyl synthetase (n-C14:0) (rxn05744), EC 2.3.1.41
   12 NADPH + Acetyl-CoA + 17 H+ + 6 Malonyl-CoA -> 5 H2O + 12 NADP + 7 CoA + 6 CO2 + Myristic acid  (cytosol)

24. Acyl-CoA:beta-D-galactoside 6-acetyltransferase (rxn06190), EC 2.3.1.18
   Acetyl-CoA + beta-D-Galactoside -> CoA + 6-Acetyl-beta-D-galactoside  (cytosol)

25. Acetyl-CoA:2-deoxystreptamine-antibiotic N3'-acetyltransferase (rxn06660), EC 2.3.1.81
   Acetyl-CoA + 2-Deoxystreptamine antibiotic -> CoA + N3'-Acetyl-2-deoxystreptamine antibiotic  (cytosol)

26. Acetyl-CoA:carbon-dioxide ligase (ADP-forming) (rxn06673), EC 6.4.1.2
   Acetyl-CoA + Carboxybiotin-carboxyl-carrier protein -> Malonyl-CoA + Holo-[carboxylase]  (cytosol)

27. KAS1 (rxn05274), EC 2.3.1.41
   10 NADPH + 14 H+ + 5 Malonyl-CoA + Isobutyryl-CoA -> 4 H2O + 10 NADP + 6 CoA + 5 CO2 + fa1  (cytosol)

28. FACOAL140(ISO) (rxn05247), EC 6.2.1.3
   ATP + CoA + H+ + fa1 -> PPi + AMP + fa1coa  (cytosol)

29. G3POA_BS (rxn05269), EC 2.3.1.15
   Glycerol-3-phosphate + 0.1 Palmitoyl-CoA + 0.03 strcoa + 0.03 Myristoyl-CoA + 0.07 fa11coa + 0.17 fa12coa + 0.01 fa1coa + 0.2 fa3coa + 0.34 fa4coa + 0.05 fa6coa <-> CoA + 0.01 1ag3p_BS  (cytosol)

30. glycerol-3-phosphate O-acyltransferase (rxn10410), EC 2.3.1.15
   Glycerol-3-phosphate + 0.1 Palmitoyl-CoA + 0.03 strcoa + 0.03 Myristoyl-CoA + 0.07 Iso-C17:0 CoA + 0.17 Anteiso-C17:0 CoA + 0.01 Iso-C14:0 CoA + 0.2 Iso-C15:0 CoA + 0.34 Anteiso-C15:0 CoA + 0.05 Iso-C16:0 CoA <-> CoA + 0.01 1ag3p_BS  (cytosol)

31. isotetradecanoyl-glycerol-3-phosphate O-acyltransferase (rxn10207), EC 2.3.1.15
   Glycerol-3-phosphate + fa1coa -> CoA + 1-isotetradecanoyl-sn-glycerol 3-phosphate  (cytosol)

32. isotetradecanoyl-1-acylglycerol-3-phosphate O-acyltransferase (rxn10216), EC 2.3.1.51
   fa1coa + 1-isotetradecanoyl-sn-glycerol 3-phosphate -> CoA + 1,2-diisotetradecanoyl-sn-glycerol 3-phosphate  (cytosol)

33. isotetradecanoyl-phosphatidate cytidylyltransferase (rxn10222), EC 2.7.7.41
   CTP + 1,2-diisotetradecanoyl-sn-glycerol 3-phosphate <-> PPi + CDP-1,2-diisotetradecanoylglycerol  (cytosol)

34. isotetradecanoyl-CDPdiacylglycerol-serine O-phosphatidyltransferase (rxn10228), EC 2.7.8.8
   L-Serine + CDP-1,2-diisotetradecanoylglycerol -> CMP + H+ + Diisotetradecanoylphosphatidylserine  (cytosol)

35. isotetradecanoyl-CDPdiacylglycerol:sn-glycerol-3-phosphate 3-phosphatidyltransferase (rxn10261), EC 2.7.8.5
   Glycerol-3-phosphate + CDP-1,2-diisotetradecanoylglycerol -> CMP + Diisotetradecanoylphosphatidylglycerophosphate  (cytosol)

36. fatty-acid--CoA ligase (Iso-C14:0) (rxn10404), EC 6.2.1.3
   ATP + CoA + H+ + fa1 -> PPi + AMP + Iso-C14:0 CoA  (cytosol)

37. KAS11 (rxn05275), EC 2.3.1.41
   12 NADPH + 17 H+ + 6 Malonyl-CoA + Isovaleryl-CoA -> 5 H2O + 12 NADP + 7 CoA + 6 CO2 + fa11  (cytosol)

38. FACOAL170(ISO) (rxn05252), EC 6.2.1.3
   ATP + CoA + H+ + fa11 -> PPi + AMP + fa11coa  (cytosol)

39. isoheptadecanoyl-glycerol-3-phosphate O-acyltransferase (rxn10205), EC 2.3.1.15
   Glycerol-3-phosphate + fa11coa -> CoA + 1-isoheptadecanoyl-sn-glycerol 3-phosphate  (cytosol)

40. isoheptadecanoyl-1-acylglycerol-3-phosphate O-acyltransferase (rxn10214), EC 2.3.1.51
   fa11coa + 1-isoheptadecanoyl-sn-glycerol 3-phosphate -> CoA + 1,2-diisoheptadecanoyl-sn-glycerol 3-phosphate  (cytosol)

41. isoheptadecanoyl-phosphatidate cytidylyltransferase (rxn10220), EC 2.7.7.41
   CTP + 1,2-diisoheptadecanoyl-sn-glycerol 3-phosphate <-> PPi + CDP-1,2-diisoheptadecanoylglycerol  (cytosol)

42. isoheptadecanoyl-CDPdiacylglycerol-serine O-phosphatidyltransferase (rxn10226), EC 2.7.8.8
   L-Serine + CDP-1,2-diisoheptadecanoylglycerol -> CMP + H+ + Diisoheptadecanoylphosphatidylserine  (cytosol)

43. isoheptadecanoyl-CDPdiacylglycerol:sn-glycerol-3-phosphate 3-phosphatidyltransferase (rxn10259), EC 2.7.8.5
   Glycerol-3-phosphate + CDP-1,2-diisoheptadecanoylglycerol -> CMP + Diisoheptadecanoylphosphatidylglycerophosphate  (cytosol)

44. fatty-acid--CoA ligase (Iso-C17:0) (rxn10409), EC 6.2.1.3
   ATP + CoA + H+ + fa11 -> PPi + AMP + Iso-C17:0 CoA  (cytosol)

45. KAS12 (rxn05276), EC 2.3.1.41
   12 NADPH + 17 H+ + 6 Malonyl-CoA + 2-Methylbutyryl-CoA -> 5 H2O + 12 NADP + 7 CoA + 6 CO2 + fa12  (cytosol)

46. FACOAL170(anteiso) (rxn05251), EC 6.2.1.3
   ATP + CoA + H+ + fa12 -> PPi + AMP + fa12coa  (cytosol)

47. anteisoheptadecanoyl-glycerol-3-phosphate O-acyltransferase (rxn10206), EC 2.3.1.15
   Glycerol-3-phosphate + fa12coa -> CoA + 1-anteisoheptadecanoyl-sn-glycerol 3-phosphate  (cytosol)

48. anteisoheptadecanoyl-1-acylglycerol-3-phosphate O-acyltransferase (rxn10215), EC 2.3.1.51
   fa12coa + 1-anteisoheptadecanoyl-sn-glycerol 3-phosphate -> CoA + 1,2-dianteisoheptadecanoyl-sn-glycerol 3-phosphate  (cytosol)

49. anteisoheptadecanoyl-phosphatidate cytidylyltransferase (rxn10221), EC 2.7.7.41
   CTP + 1,2-dianteisoheptadecanoyl-sn-glycerol 3-phosphate <-> PPi + CDP-1,2-dianteisoheptadecanoylglycerol  (cytosol)

50. anteisoheptadecanoyl-CDPdiacylglycerol-serine O-phosphatidyltransferase (rxn10227), EC 2.7.8.8
   L-Serine + CDP-1,2-dianteisoheptadecanoylglycerol -> CMP + H+ + Dianteisoheptadecanoylphosphatidylserine  (cytosol)

51. anteisoheptadecanoyl-CDPdiacylglycerol:sn-glycerol-3-phosphate 3-phosphatidyltransferase (rxn10260), EC 2.7.8.5
   Glycerol-3-phosphate + CDP-1,2-dianteisoheptadecanoylglycerol -> CMP + Dianteisoheptadecanoylphosphatidylglycerophosphate  (cytosol)

52. fatty-acid--CoA ligase (anteiso-C17:0) (rxn10408), EC 6.2.1.3
   ATP + CoA + H+ + fa12 -> PPi + AMP + Anteiso-C17:0 CoA  (cytosol)

53. KAS3 (rxn05278), EC 2.3.1.41
   10 NADPH + 14 H+ + 5 Malonyl-CoA + Isovaleryl-CoA -> 4 H2O + 10 NADP + 6 CoA + 5 CO2 + fa3  (cytosol)

54. FACOAL150(ISO) (rxn05249), EC 6.2.1.3
   ATP + CoA + H+ + fa3 -> PPi + AMP + fa3coa  (cytosol)

55. isopentadecanoyl-glycerol-3-phosphate O-acyltransferase (rxn10208), EC 2.3.1.15
   Glycerol-3-phosphate + fa3coa -> CoA + 1-isopentadecanoyl-sn-glycerol 3-phosphate  (cytosol)

56. isopentadecanoyl-1-acylglycerol-3-phosphate O-acyltransferase (rxn10217), EC 2.3.1.51
   fa3coa + 1-isopentadecanoyl-sn-glycerol 3-phosphate -> CoA + 1,2-diisopentadecanoyl-sn-glycerol 3-phosphate  (cytosol)

57. isopentadecanoyl-phosphatidate cytidylyltransferase (rxn10223), EC 2.7.7.41
   CTP + 1,2-diisopentadecanoyl-sn-glycerol 3-phosphate <-> PPi + CDP-1,2-diisopentadecanoylglycerol  (cytosol)

58. isopentadecanoyl-CDPdiacylglycerol-serine O-phosphatidyltransferase (rxn10229), EC 2.7.8.8
   L-Serine + CDP-1,2-diisopentadecanoylglycerol -> CMP + H+ + Diisopentadecanoylphosphatidylserine  (cytosol)

59. isopentadecanoyl-CDPdiacylglycerol:sn-glycerol-3-phosphate 3-phosphatidyltransferase (rxn10262), EC 2.7.8.5
   Glycerol-3-phosphate + CDP-1,2-diisopentadecanoylglycerol -> CMP + Diisopentadecanoylphosphatidylglycerophosphate  (cytosol)

60. fatty-acid--CoA ligase (Iso-C15:0) (rxn10406), EC 6.2.1.3
   ATP + CoA + H+ + fa3 -> PPi + AMP + Iso-C15:0 CoA  (cytosol)

61. KAS4 (rxn05279), EC 2.3.1.41
   10 NADPH + 14 H+ + 5 Malonyl-CoA + 2-Methylbutyryl-CoA -> 4 H2O + 10 NADP + 6 CoA + 5 CO2 + fa4  (cytosol)

62. FACOAL150(anteiso) (rxn05248), EC 6.2.1.3
   ATP + CoA + H+ + fa4 -> PPi + AMP + fa4coa  (cytosol)

63. anteisopentadecanoyl-glycerol-3-phosphate O-acyltransferase (rxn10209), EC 2.3.1.15
   Glycerol-3-phosphate + fa4coa -> CoA + 1-anteisopentadecanoyl-sn-glycerol 3-phosphate  (cytosol)

64. anteisopentadecanoyl-1-acylglycerol-3-phosphate O-acyltransferase (rxn10218), EC 2.3.1.51
   fa4coa + 1-anteisopentadecanoyl-sn-glycerol 3-phosphate -> CoA + 1,2-dianteisopentadecanoyl-sn-glycerol 3-phosphate  (cytosol)

65. anteisopentadecanoyl-phosphatidate cytidylyltransferase (rxn10224), EC 2.7.7.41
   CTP + 1,2-dianteisopentadecanoyl-sn-glycerol 3-phosphate <-> PPi + CDP-1,2-dianteisopentadecanoylglycerol  (cytosol)

66. anteisopentadecanoyl-CDPdiacylglycerol-serine O-phosphatidyltransferase (rxn10230), EC 2.7.8.8
   L-Serine + CDP-1,2-dianteisopentadecanoylglycerol -> CMP + H+ + Dianteisopentadecanoylphosphatidylserine  (cytosol)

67. anteisopentadecanoyl-CDPdiacylglycerol:sn-glycerol-3-phosphate 3-phosphatidyltransferase (rxn10263), EC 2.7.8.5
   Glycerol-3-phosphate + CDP-1,2-dianteisopentadecanoylglycerol -> CMP + Dianteisopentadecanoylphosphatidylglycerophosphate  (cytosol)

68. fatty-acid--CoA ligase (anteiso-C15:0) (rxn10405), EC 6.2.1.3
   ATP + CoA + H+ + fa4 -> PPi + AMP + Anteiso-C15:0 CoA  (cytosol)

69. KAS6 (rxn05280), EC 2.3.1.41
   12 NADPH + 17 H+ + 6 Malonyl-CoA + Isobutyryl-CoA -> 5 H2O + 12 NADP + 7 CoA + 6 CO2 + fa6  (cytosol)

70. FACOAL160(ISO) (rxn05250), EC 6.2.1.3
   ATP + CoA + H+ + fa6 -> PPi + AMP + fa6coa  (cytosol)

71. isohexadecanoyl-glycerol-3-phosphate O-acyltransferase (rxn10210), EC 2.3.1.15
   Glycerol-3-phosphate + fa6coa -> CoA + 1-isohexadecanoyl-sn-glycerol 3-phosphate  (cytosol)

72. isohexadecanoyl-1-acylglycerol-3-phosphate O-acyltransferase (rxn10219), EC 2.3.1.51
   fa6coa + 1-isohexadecanoyl-sn-glycerol 3-phosphate -> CoA + 1,2-diisohexadecanoyl-sn-glycerol 3-phosphate  (cytosol)

73. isohexadecanoyl-phosphatidate cytidylyltransferase (rxn10225), EC 2.7.7.41
   CTP + 1,2-diisohexadecanoyl-sn-glycerol 3-phosphate <-> PPi + CDP-1,2-diisohexadecanoylglycerol  (cytosol)

74. isohexadecanoyl-CDPdiacylglycerol-serine O-phosphatidyltransferase (rxn10231), EC 2.7.8.8
   L-Serine + CDP-1,2-diisohexadecanoylglycerol -> CMP + H+ + Diisohexadecanoylphosphatidylserine  (cytosol)

75. isohexadecanoyl-CDPdiacylglycerol:sn-glycerol-3-phosphate 3-phosphatidyltransferase (rxn10264), EC 2.7.8.5
   Glycerol-3-phosphate + CDP-1,2-diisohexadecanoylglycerol -> CMP + Diisohexadecanoylphosphatidylglycerophosphate  (cytosol)

76. fatty-acid--CoA ligase (Iso-C16:0) (rxn10407), EC 6.2.1.3
   ATP + CoA + H+ + fa6 -> PPi + AMP + Iso-C16:0 CoA  (cytosol)

77. b-ketoacyl synthetase (Anteiso-C17:1) (rxn10026), EC 2.3.1.41
   11 NADPH + 16 H+ + 6 Malonyl-CoA + 2-Methylbutyryl-CoA <-> 5 H2O + 11 NADP + 7 CoA + 6 CO2 + Fatty acid (Anteiso-C17:1)  (cytosol)

78. fatty-acid--CoA ligase (anteiso-C17:1) (rxn10020), EC 6.2.1.3
   ATP + CoA + Fatty acid (Anteiso-C17:1) -> PPi + AMP + Anteiso-C17:1 CoA  (cytosol)

79. b-ketoacyl synthetase (n-C18:0) (rxn10029), EC 2.3.1.41
   16 NADPH + Acetyl-CoA + 23 H+ + 8 Malonyl-CoA -> 7 H2O + 16 NADP + 9 CoA + 8 CO2 + ocdca  (cytosol)

80. fatty-acid-CoA ligase (octadecanoate transport via vectoral Co-A coupling) (rxn08454), EC 6.2.1.3
   ATP + CoA + H+ + ocdca -> PPi + AMP + strcoa  (cytosol)

81. stearoyl-1-acylglycerol-3-phosphate O-acyltransferase (rxn10213), EC 2.3.1.51
   strcoa + 1-octadecanoyl-sn-glycerol 3-phosphate -> CoA + 1,2-dioctadecanoyl-sn-glycerol 3-phosphate  (cytosol)

82. CDP-diacylglycerol synthetase (n-C18:0) (rxn08311), EC 2.7.7.41
   CTP + 1,2-dioctadecanoyl-sn-glycerol 3-phosphate <-> PPi + CDP-1,2-dioctadecanoylglycerol  (cytosol)

83. Phosphatidylglycerol synthase (n-C18:0) (rxn09113), EC 2.7.8.5
   Glycerol-3-phosphate + CDP-1,2-dioctadecanoylglycerol <-> CMP + Phosphatidylglycerophosphate dioctadecanoyl  (cytosol)

84. Phosphatidylserine syntase (n-C18:0) (rxn09210), EC 2.7.8.8
   L-Serine + CDP-1,2-dioctadecanoylglycerol -> CMP + H+ + phosphatidylserine dioctadecanoyl  (cytosol)

85. Phosphatidylserine decarboxylase (n-C18:0) (rxn09202), EC 4.1.1.65
   2 H+ + phosphatidylserine dioctadecanoyl <-> CO2 + phosphatidylethanolamine dioctadecanoyl  (cytosol)

86. b-ketoacyl synthetase (n-C18:1) (rxn10030), EC 2.3.1.41
   15 NADPH + Acetyl-CoA + 22 H+ + 8 Malonyl-CoA -> 7 H2O + 15 NADP + 9 CoA + 8 CO2 + octadecenoate  (cytosol)

87. fatty-acid-CoA ligase (octadecenoate transport via vectoral Co-A coupling) (rxn08455), EC 6.2.1.3
   ATP + CoA + H+ + octadecenoate -> PPi + AMP + Octadecenoyl-CoA  (cytosol)

88. b-ketoacyl synthetase (Iso-C16:1) (rxn10034), EC 2.3.1.41
   11 NADPH + 16 H+ + 6 Malonyl-CoA + Isobutyryl-CoA <-> 5 H2O + 11 NADP + 7 CoA + 6 CO2 + Fatty acid (Iso-C16:1)  (cytosol)

89. fatty-acid--CoA ligase (Iso-C16:1) (rxn10019), EC 6.2.1.3
   ATP + CoA + Fatty acid (Iso-C16:1) -> PPi + AMP + Iso-C16:1 CoA  (cytosol)

90. b-ketoacyl synthetase (n-C16:1) (rxn10036), EC 2.3.1.41
   13 NADPH + Acetyl-CoA + 19 H+ + 7 Malonyl-CoA -> 6 H2O + 13 NADP + 8 CoA + 7 CO2 + hexadecenoate  (cytosol)

91. fatty-acid-CoA ligase (hexadecenoate transport via vectoral Co-A coupling) (rxn08453), EC 6.2.1.3
   ATP + CoA + H+ + hexadecenoate -> PPi + AMP + Hexadecenoyl-CoA  (cytosol)

92. b-ketoacyl synthetase (Iso-C17:1) (rxn10038), EC 2.3.1.41
   11 NADPH + 16 H+ + 6 Malonyl-CoA + Isovaleryl-CoA <-> 5 H2O + 11 NADP + 7 CoA + 6 CO2 + Fatty acid (Iso-C17:1)  (cytosol)

93. fatty-acid--CoA ligase (Iso-C17:1) (rxn10021), EC 6.2.1.3
   ATP + CoA + Fatty acid (Iso-C17:1) -> PPi + AMP + Iso-C17:1 CoA  (cytosol)

94. biotin-carboxyl-carrier-protein:carbon-dioxide ligase (ADP-forming) (rxn06672), EC 6.3.4.14
   ATP + H2CO3 + Holo-[carboxylase] <-> ADP + Phosphate + H+ + Carboxybiotin-carboxyl-carrier protein  (cytosol)

95. D-glucose O-acetyltransferase (rxn08607), EC 2.3.1.79
   Acetyl-CoA + D-Glucose -> CoA + 6-Acetyl-D-glucose  (cytosol)

96. Spermidine acetyltransferase (N8) (rxn09265), EC 2.3.1.57
   Acetyl-CoA + Spermidine -> CoA + H+ + N8-Acetylspermidine  (cytosol)

97. Spermidine acetyltransferase (spermine) (rxn09949), EC 2.3.1.57
   2 Acetyl-CoA + Spermine -> 2 CoA + 2 H+ + N1,N12-Diacetylspermine  (cytosol)

98. acetyl-CoA:phosphinothricin N-acetyltransferase (rxn14279), EC 2.3.1.183
   Acetyl-CoA + Phosphinothricin <-> CoA + N-Acetylphinothricin  (cytosol)

99. Ferredoxin:NADP+ oxidoreductase (rxn05937), EC 1.18.1.2
   NADP + H+ + Reducedferredoxin <-> NADPH + Oxidizedferredoxin  (cytosol)

100. Reduced ferredoxin:H+ oxidoreductase (rxn05759), EC 1.12.7.2
   2 Oxidizedferredoxin + H2 -> 2 H+ + 2 Reducedferredoxin  (cytosol)

101. 2-oxoglutarate synthase (rev) (rxn05939), EC 1.2.7.3
   CO2 + H+ + Succinyl-CoA + Reducedferredoxin <-> CoA + 2-Oxoglutarate + Oxidizedferredoxin  (cytosol)

102. 4-Hydroxy-L-glutamate:2-oxoglutarate aminotransferase (rxn02339), EC 2.6.1.23, 2.6.1.1
   2-Oxoglutarate + 4-Hydroxy-L-glutamate <-> L-Glutamate + 4-Hydroxy-2-oxoglutarate  (cytosol)

103. 10-Formyltetrahydrofolate:L-glutamate ligase (ADP-forming) (rxn01210), EC 6.3.2.12, 6.3.2.17
   ATP + L-Glutamate + 10-Formyltetrahydrofolate -> ADP + Phosphate + H+ + 10-Formyl-THF-L-glutamate  (cytosol)

104. 10-Formyltetrahydrofolyl L-glutamate:L-glutamate gamma-ligase (rxn06882), EC 6.3.2.17
   ATP + L-Glutamate + 10-Formyl-THF-L-glutamate -> ADP + Phosphate + H+ + 10-Formyl-THF-polyglutamate  (cytosol)

105. Oxalosuccinate:NADP+ oxidoreductase (decarboxylating) (rxn05794), EC 1.1.1.42
   NADPH + CO2 + 2-Oxoglutarate -> NADP + 2 H+ + Oxalosuccinate  (cytosol)

106. rxn11732, EC 1.1.1.95
   NADH + 2-Oxoglutarate + H+ -> NAD + 2-Hydroxyglutarate  (cytosol)

107. 2-oxobutanoate:ferredoxin 2-oxidoreductase (CoA-propionylating) (rxn05940), EC 1.2.7.1, 1.2.7.2
   CoA + 2-Oxobutyrate + Oxidizedferredoxin <-> CO2 + H+ + Propionyl-CoA + Reducedferredoxin  (cytosol)

108. 3-(indol-3-yl)pyruvate:ferredoxin oxidoreductase (rxn07193), EC 1.2.7.8
   CO2 + H+ + S-2-(Indol-3-yl)acetyl-CoA + Reducedferredoxin -> CoA + Indolepyruvate + Oxidizedferredoxin  (cytosol)

109. Phosphoenolpyruvate:protein-L-histidine N-pros-phosphotransferase (rxn06200), EC 2.7.3.9
   Pyruvate + H+ + Protein N-pros-phosphohistidine -> Phosphoenolpyruvate + Protein histidine  (cytosol)

110. CTP:pyruvate O2-phosphotransferase (rxn00411), EC 2.7.1.40
   Phosphoenolpyruvate + CDP -> Pyruvate + CTP  (cytosol)

111. PDH2 (rxn10951), EC 1.2.7.1
   CoA + Pyruvate + FMN + H+ -> CO2 + Acetyl-CoA + FMNH2  (cytosol)

112. TMDSf (rxn11007), EC 2.1.1.45
   5-10-Methylenetetrahydrofolate + dUMP + FMNH2 <-> FMN + Tetrahydrofolate + dTMP  (cytosol)

113. 5,6,7,8-Tetrahydrofolate:NAD+ oxidoreductase (rxn00685), EC 1.5.1.3
   NAD + Tetrahydrofolate -> NADH + 3 H+ + Folate  (cytosol)

114. 5,6,7,8-Tetrahydrofolate:NADP+ oxidoreductase (rxn00687), EC 1.5.1.3
   NADP + Tetrahydrofolate -> NADPH + 3 H+ + Folate  (cytosol)

115. glycine-cleavage system (lipoamide) irreversible, mitochondrial (rxn09498), EC 2.1.2.10
   Tetrahydrofolate + S-aminomethyldihydrolipoamide <-> NH3 + 5-10-Methylenetetrahydrofolate + Dihydrolipoamide  (cytosol)

116. 5-Methyltetrahyfrofolate:(acceptor) oxidoreductase (rxn00909), EC 1.5.1.20, 1.7.99.5
   5-10-Methylenetetrahydrofolate + FADH2 <-> FAD + 5-Methyltetrahydrofolate  (cytosol)

117. 5,10-Methylenetetrahydrofolate:tRNA-UpsiC (rxn06459), EC 2.1.1.74
   5-10-Methylenetetrahydrofolate + FADH2 + tRNA UpsiC -> FAD + Tetrahydrofolate + tRNA TpsiC  (cytosol)

118. Dihydrolipoamide:NAD+ oxidoreductase (rxn01241), EC 1.8.1.4
   NAD + Dihydrolipoamide <-> NADH + H+ + Lipoamide  (cytosol)

119. glycine-cleavage complex (lipoamide), mitochondrial (rxn09499), EC 1.4.4.2
   Glycine + H+ + Lipoamide <-> CO2 + S-aminomethyldihydrolipoamide  (cytosol)

120. Hypothetical enzyme (rxn13147)
   H2O + Pyruvate + Glyceraldehyde3-phosphate -> Phosphate + CO2 + 1-Deoxy-D-xylulose  (cytosol)

121. thiazole synthesis from xylulose (rxn10816)
   L-Tyrosine + L-Cysteine + 1-Deoxy-D-xylulose -> H2O + CO2 + NH3 + Pyruvate + 2 H+ + 4-Methyl-5--2-hydroxyethyl-thiazole + 4-Hydroxy-benzylalcohol  (cytosol)

122. rxn90004, EC 2.7.1.40
   Pyruvate + dCTP <-> Phosphoenolpyruvate + dCDP  (cytosol)

123. UTP:pyruvate O2-phosphotransferase (rxn00460), EC 2.7.1.40
   UDP + Phosphoenolpyruvate -> Pyruvate + UTP  (cytosol)

124. rxn90005, EC 2.7.1.40
   Pyruvate + TTP <-> Phosphoenolpyruvate + dTDP  (cytosol)

125. ITP:pyruvate O2-phosphotransferase (rxn00517), EC 2.7.1.40
   Phosphoenolpyruvate + IDP -> Pyruvate + ITP  (cytosol)

126. ITP:D-fructose-6-phosphate 1-phosphotransferase (rxn00557), EC 2.7.1.11
   ITP + D-fructose-6-phosphate -> IDP + D-fructose-1,6-bisphosphate  (cytosol)

127. adentylate kinase (ITP) (rxn08067), EC 2.7.4.3
   AMP + ITP <-> ADP + IDP  (cytosol)

128. ITP:Sedoheptulose 7-phosphate 1-phosphotransferase (rxn01348), EC 2.7.1.11
   ITP + Sedoheptulose7-phosphate -> IDP + Sedoheptulose 1,7-bisphosphate  (cytosol)

129. UTP:D-fructose-6-phosphate 1-phosphotransferase (rxn00556), EC 2.7.1.11
   UTP + D-fructose-6-phosphate -> UDP + D-fructose-1,6-bisphosphate  (cytosol)

130. UTP:Sedoheptulose 7-phosphate 1-phosphotransferase (rxn01347), EC 2.7.1.11
   UTP + Sedoheptulose7-phosphate -> UDP + Sedoheptulose 1,7-bisphosphate  (cytosol)

131. UDP-N-acetylglucosamine diphosphorylase (rxn09486), EC 2.7.7.23
   UTP + N-Acetyl-D-glucosamine1-phosphate <-> PPi + UDP-N-acetyl-D-galactosamine  (cytosol)

132. UDP-N-acetyl-D-galactosamine pyrophosphohydrolase (periplasm) (rxn09340), EC 3.6.1.45
   H2O + UDP-N-acetyl-D-galactosamine -> UMP + N-Acetyl-D-galactosamine 1-phosphate  (cytosol)

133. UDPMurAc(oyl-L-Ala-D-gamma-Glu-L-Lys-D-Ala-D-Ala):undecaprenyl- (rxn03902), EC 2.7.8.13
   Undecaprenylphosphate + UDP-N-acetylmuramoyl-L-alanyl-D-glutamyl-L-lysyl-D-alanyl-D-alanine <-> UMP + N-acetylmuramoyl-L-alanyl-D-glutamyl-L-lysyl-D-alanyl-D-alanine-diphosphoundecaprenol  (cytosol)

134. UDP-N-acetylglucosamine-N-acetylmuramyl-(pentapeptide)pyrophosphoryl-undecaprenol N-acetylglucosamine transferase (rxn03405), EC 2.4.1.227
   UDP-N-acetylglucosamine + N-acetylmuramoyl-L-alanyl-D-glutamyl-L-lysyl-D-alanyl-D-alanine-diphosphoundecaprenol <-> UDP + Undecaprenyl-diphospho-N-acetylmuramoyl-(N-acetylglucosamine)-L-alanyl-D-glutamyl-L-lysyl-D-alanyl-D-alanine  (cytosol)

135. Undecaprenyl-diphospho-N-acetylmuramoyl-(N-acetylglucosamine)- (rxn03406), EC 6.3.1.2
   ATP + NH3 + Undecaprenyl-diphospho-N-acetylmuramoyl-(N-acetylglucosamine)-L-alanyl-D-glutamyl-L-lysyl-D-alanyl-D-alanine -> ADP + Phosphate + H+ + Undecaprenyl-diphospho-N-acetylmuramoyl-(N-acetylglucosamine)-L-alanyl-D-glutaminyl-L-lysyl-D-alanyl-D-alanine  (cytosol)

136. 4-hydroxy-benzyl-alcohol dehydrogenase (rxn12239)
   NAD + 4-Hydroxy-benzylalcohol <-> NADH + H+ + p-Hydroxybenzaldehyde  (cytosol)

137. CTP:D-fructose-6-phosphate 1-phosphotransferase (rxn00554), EC 2.7.1.11
   CTP + D-fructose-6-phosphate -> CDP + D-fructose-1,6-bisphosphate  (cytosol)

138. CTP:Sedoheptulose 7-phosphate 1-phosphotransferase (rxn01346), EC 2.7.1.11
   CTP + Sedoheptulose7-phosphate -> CDP + Sedoheptulose 1,7-bisphosphate  (cytosol)

139. CTP:N-acylneuraminate cytidylyltransferase (rxn01892), EC 2.7.7.43
   CTP + N-Acylneuraminate -> PPi + CMP-N-acylneuraminate  (cytosol)

140. CDP-diacylglycerol synthetase (n-C12:0) (rxn08306), EC 2.7.7.41
   CTP + 1,2-didodecanoyl-sn-glycerol 3-phosphate <-> PPi + CDP-1,2-didodecanoylglycerol  (cytosol)

141. Phosphatidylglycerol synthase (n-C12:0) (rxn09108), EC 2.7.8.5
   Glycerol-3-phosphate + CDP-1,2-didodecanoylglycerol <-> CMP + Phosphatidylglycerophosphate didodecanoyl  (cytosol)

142. Phosphatidylserine syntase (n-C12:0) (rxn09205), EC 2.7.8.8
   L-Serine + CDP-1,2-didodecanoylglycerol -> CMP + H+ + phosphatidylserine didodecanoyl  (cytosol)

143. Phosphatidylserine decarboxylase (n-C12:0) (rxn09197), EC 4.1.1.65
   2 H+ + phosphatidylserine didodecanoyl <-> CO2 + phosphatidylethanolamine didodecanoyl  (cytosol)

144. CDP-diacylglycerol synthetase (n-C14:0) (rxn08307), EC 2.7.7.41
   CTP + 1,2-ditetradecanoyl-sn-glycerol 3-phosphate <-> PPi + CDP-1,2-ditetradecanoylglycerol  (cytosol)

145. Phosphatidylglycerol synthase (n-C14:0) (rxn09109), EC 2.7.8.5
   Glycerol-3-phosphate + CDP-1,2-ditetradecanoylglycerol <-> CMP + Phosphatidylglycerophosphate ditetradecanoyl  (cytosol)

146. Phosphatidylserine syntase (n-C14:0) (rxn09206), EC 2.7.8.8
   L-Serine + CDP-1,2-ditetradecanoylglycerol -> CMP + H+ + phosphatidylserine ditetradecanoyl  (cytosol)

147. Phosphatidylserine decarboxylase (n-C14:0) (rxn09198), EC 4.1.1.65
   2 H+ + phosphatidylserine ditetradecanoyl <-> CO2 + phosphatidylethanolamine ditetradecanoyl  (cytosol)

148. CDP-diacylglycerol synthetase (n-C14:1) (rxn08308), EC 2.7.7.41
   CTP + 1,2-ditetradec-7-enoyl-sn-glycerol 3-phosphate <-> PPi + CDP-1,2-ditetradec-7-enoylglycerol  (cytosol)

149. Phosphatidylglycerol synthase (n-C14:1) (rxn09110), EC 2.7.8.5
   Glycerol-3-phosphate + CDP-1,2-ditetradec-7-enoylglycerol <-> CMP + Phosphatidylglycerophosphate ditetradec-7-enoyl  (cytosol)

150. Phosphatidylserine syntase (n-C14:1) (rxn09207), EC 2.7.8.8
   L-Serine + CDP-1,2-ditetradec-7-enoylglycerol -> CMP + H+ + phosphatidylserine ditetradec-7-enoyl  (cytosol)

151. Phosphatidylserine decarboxylase (n-C14:1) (rxn09199), EC 4.1.1.65
   2 H+ + phosphatidylserine ditetradec-7-enoyl <-> CO2 + phosphatidylethanolamine ditetradec-7-enoyl  (cytosol)

152. CDP-diacylglycerol synthetase (n-C16:0) (rxn08309), EC 2.7.7.41
   CTP + 1,2-dihexadecanoyl-sn-glycerol 3-phosphate <-> PPi + CDP-1,2-dihexadecanoylglycerol  (cytosol)

153. Phosphatidylglycerol synthase (n-C16:0) (rxn09111), EC 2.7.8.5
   Glycerol-3-phosphate + CDP-1,2-dihexadecanoylglycerol -> CMP + Phosphatidylglycerophosphate dihexadecanoyl  (cytosol)

154. Phosphatidylserine syntase (n-C16:0) (rxn09208), EC 2.7.8.8
   L-Serine + CDP-1,2-dihexadecanoylglycerol -> CMP + H+ + phosphatidylserine dihexadecanoyl  (cytosol)

155. Phosphatidylserine decarboxylase (n-C16:0) (rxn09200), EC 4.1.1.65
   2 H+ + phosphatidylserine dihexadecanoyl <-> CO2 + phosphatidylethanolamine dihexadecanoyl  (cytosol)

156. CDP-diacylglycerol synthetase (n-C16:1) (rxn08310), EC 2.7.7.41
   CTP + 1,2-dihexadec-9-enoyl-sn-glycerol 3-phosphate <-> PPi + CDP-1,2-dihexadec-9-enoylglycerol  (cytosol)

157. Phosphatidylglycerol synthase (n-C16:1) (rxn09112), EC 2.7.8.5
   Glycerol-3-phosphate + CDP-1,2-dihexadec-9-enoylglycerol <-> CMP + Phosphatidylglycerophosphate dihexadec-9-enoyl  (cytosol)

158. Phosphatidylserine syntase (n-C16:1) (rxn09209), EC 2.7.8.8
   L-Serine + CDP-1,2-dihexadec-9-enoylglycerol -> CMP + H+ + phosphatidylserine dihexadec-9-enoyl  (cytosol)

159. Phosphatidylserine decarboxylase (n-C16:1) (rxn09201), EC 4.1.1.65
   2 H+ + phosphatidylserine dihexadec-9-enoyl <-> CO2 + phosphatidylethanolamine dihexadec-9enoyl  (cytosol)

160. CDP-diacylglycerol synthetase (n-C18:1) (rxn08312), EC 2.7.7.41
   CTP + 1,2-dioctadec-11-enoyl-sn-glycerol 3-phosphate <-> PPi + CDP-1,2-dioctadec-11-enoylglycerol  (cytosol)

161. Phosphatidylglycerol synthase (n-C18:1) (rxn09114), EC 2.7.8.5
   Glycerol-3-phosphate + CDP-1,2-dioctadec-11-enoylglycerol <-> CMP + Phosphatidylglycerophosphate dioctadec-11-enoyl  (cytosol)

162. Phosphatidylserine syntase (n-C18:1) (rxn09211), EC 2.7.8.8
   L-Serine + CDP-1,2-dioctadec-11-enoylglycerol -> CMP + H+ + phosphatidylserine dioctadec-11-enoyl  (cytosol)

163. Phosphatidylserine decarboxylase (n-C18:1) (rxn09203), EC 4.1.1.65
   2 H+ + phosphatidylserine dioctadec-11-enoyl <-> CO2 + phosphatidylethanolamine dioctadec-11-enoyl  (cytosol)

164. ribonucleoside-triphosphate reductase (CTP) (flavodoxin) (rxn09237)
   CTP + flavodoxin (reduced) <-> H2O + dCTP + flavodoxin (oxidized)  (cytosol)

165. flavodoxin reductase (NADPH) (rxn08519), EC 1.18.1.2
   NADPH + H+ + flavodoxin (oxidized) <-> NADP + flavodoxin (reduced)  (cytosol)